Path2Models BMID000000140938: Glycine, serine and threonine metabolism
Organism: Paramecium tetraurelia strain d4-2
15 reactions and 22 genes.
The model assigns no subsystems; reactions are grouped by the KEGG pathway of their KEGG reaction, so a group may be only a fragment of its pathway. Arrows are two-way because the pipeline did not curate directions.

reaction | equation | compartment | EC | gene rule | PMID
MNXR4195_i: 2-Phospho-D-glycerate 2,3-phosphomutase | 3-phospho-D-glycerate <-> 2-phospho-D-glycerate | intracellular | 5.4.2.1, 5.4.2.4 | GSPATT00002010001 or GSPATT00014942001 or GSPATT00025568001 or GSPATT00030809001 | -
MNXR2756_i: ATP:(R)-glycerate 3-phosphotransferase | H(+) + 3-phospho-D-glycerate + ADP <-> D-glycerate + ATP | intracellular | 2.7.1.31 | GSPATT00014444001 | -
MNXR1363_i: L-serine hydro-lyase (adding homocysteine; L-cystathionine-forming) | H2O + L-cystathionine dizwitterion <-> homocysteine zwitterion + L-serine | intracellular | 4.2.1.22 | GSPATT00012786001 or GSPATT00013222001 or GSPATT00016616001 | -
MNXR2619_i: 5,10-Methylenetetrahydrofolate:glycine hydroxymethyltransferase | (6R)-5,10-methylenetetrahydrofolate + H2O + glycine <-> L-serine + (6S)-5,6,7,8-tetrahydrofolate | intracellular | 2.1.2.1 | GSPATT00031323001 or GSPATT00023186001 | -
MNXR4812_i: L-serine ammonia-lyase | NH4(+) + pyruvate <-> L-serine | intracellular | 4.2.1.13, 4.3.1.15, 4.3.1.17, 4.3.1.19 | GSPATT00008362001 or GSPATT00016924001 or GSPATT00027876001 | -
MNXR35532_i: L-serine hydro-lyase (adding hydrogen sulfide, L-cysteine-forming) | H2O + L-cysteine zwitterion <-> H(+) + L-serine + hydrogen sulfide | intracellular | 4.2.1.22, 4.4.1.1 | GSPATT00012786001 or GSPATT00013222001 or GSPATT00016616001 | -
MNXR5465_i: L-Serine:glyoxylate aminotransferase | L-serine + glyoxylate <-> glycine + 3-hydroxypyruvate | intracellular | 2.6.1.45 | GSPATT00031323001 | -
MNXR2743_i: Acetyl-CoA:glycine C-acetyltransferase | H(+) + CoA + L-2-amino-3-oxobutanoate <-> acetyl-CoA(4-) + glycine | intracellular | 2.3.1.29, 2.3.1.37 | GSPATT00027895001 | -
MNXR55549_i: glycine:lipoylprotein oxidoreductase (decarboxylating and acceptor-aminomethylating) | CO(2) + S(8)-aminomethyldihydrolipoylprotein <-> glycine + lipoylprotein | intracellular | 1.4.4.2 | GSPATT00010600001 or GSPATT00019620001 | -
MNXR628_i: succinyl-CoA:glycine C-succinyltransferase (decarboxylating) | H(+) + glycine + succinyl-CoA(5-) <-> CoA + CO(2) + 5-aminolevulinate | intracellular | 2.3.1.37 | GSPATT00006265001 or GSPATT00009596001 | -
MNXR2572_i: dihydrolipoylprotein:NAD+ oxidoreductase | H(+) + NADH(2-) + lipoylprotein <-> dihydrolipoylprotein + NAD(+) | intracellular | 1.8.1.4 | GSPATT00023246001 or GSPATT00025706001 | -
MNXR55550_i: S-aminomethyldihydrolipoylprotein:(6S)-tetrahydrofolate aminomethyltransferase (ammonia-forming) | NH4(+) + dihydrolipoylprotein + (6R)-5,10-methylenetetrahydrofolate <-> (6S)-5,6,7,8-tetrahydrofolate + S(8)-aminomethyldihydrolipoylprotein | intracellular | 2.1.2.10 | GSPATT00023186001 or GSPATT00031323001 | -
MNXR1358_i: L-cystathionine cysteine-lyase (deaminating; 2-oxobutanoate-forming) | H2O + L-cystathionine dizwitterion <-> NH4(+) + 2-oxobutanoate + L-cysteine zwitterion | intracellular | 4.4.1.1 | GSPATT00029327001 | -
MNXR5058_i: L-threonine ammonia-lyase (2-oxobutanoate-forming) | NH4(+) + 2-oxobutanoate <-> L-threonine zwitterion | intracellular | 4.3.1.19 | GSPATT00008362001 or GSPATT00016924001 or GSPATT00027876001 | -
MNXR32268_i: 3-Phosphoserine:2-oxoglutarate aminotransferase | 2-oxoglutarate + O-phospho-L-serine <-> 3-phospho-hydroxypyruvate + L-glutamate | intracellular | 2.6.1.52 | GSPATT00030058001 | -